Organism: Mus musculus (translated from human by orthology)
Modification: phosphorylation
Evidence: text mining, prediction, high-throughput screens or automatic expansion of pathway diagrams; not curated as such by hand; the effect may be indirect

Proteins and sites reported downstream:
Stat2: Tyr689 [REACH; PMID 35234370]

Upstream protein: Fbn1
Protein name: Fibrillin-1